AGORA2 Acinetobacter sp WC 141: Beta-alanine metabolism
Organism: Acinetobacter sp WC 141
5 reactions and 8 genes.

reaction | equation | compartment | EC | gene rule | PMID
ABUTD: Aminobutyraldehyde Dehydrogenase | 4-Aminobutanal + H2O + NAD+ -> 4-Aminobutanoate + 2 H+ + NADH | cytosol | 1.2.1.-, 1.2.1.19, 1.2.1.3 | (ACINWC141_RS02835 or ACINWC141_RS03035 or ACINWC141_RS13010 or ACINWC141_RS17440 or ACINWC141_RS00205) or ACINWC141_RS02780 | -
ABUTR: 4-Aminobutyraldehyde:nad[c]+ oxidoreductase | 4-Aminobutanal + H2O + NADP+ <-> 4-Aminobutanoate + 2 H+ + NADPH | cytosol | 1.2.1.3 | ACINWC141_RS00205 or ACINWC141_RS17440 or ACINWC141_RS02835 or ACINWC141_RS03035 or ACINWC141_RS13010 | -
ASP1DC: Aspartate 1-Decarboxylase | L-aspartate + H+ -> beta-alanine + CO2 | cytosol | 4.1.1.11, 4.1.1.15 | 903915.3.3657.peg | -
APATr: B-alanine-pyruvate aminotransferase | beta-alanine + Pyruvate <-> L-alanine + 3-oxopropanoate | cytosol | 2.6.1.18 | ACINWC141_RS04890 | -
BAMPPALDOX: Beta-Aminopropion Aldehyde:NAD+ Oxidoreductase | beta-Aminopropion aldehyde + H2O + NAD+ -> beta-alanine + 2 H+ + NADH | cytosol | - | ACINWC141_RS00205 or ACINWC141_RS17440 or ACINWC141_RS03035 or ACINWC141_RS13010 or ACINWC141_RS02835 | -

Genes: ACINWC141_RS02835, ACINWC141_RS03035, ACINWC141_RS13010, ACINWC141_RS17440, ACINWC141_RS00205, ACINWC141_RS02780, ACINWC141_RS04890, 903915.3.3657.peg